Thiamine metabolism - Methanoculleus marisnigri
KEGG pathway mem00730
Organism: Methanoculleus marisnigri (Prokaryotes > Archaea > Methanobacteriota > Methanoculleus)
Projected from a reference pathway through KEGG orthologs, so not all of it need apply to this organism.
Class: Metabolism > Metabolism of cofactors and vitamins

Thiamine biosynthesis, archaea, AIR (+ NAD+) => TMP/TPP (module M00896, complete in this genome):
1) Glycine + NAD+ => ADP-5-ethyl-4-methylthiazole-2-carboxylate. NAD+ + Glycine + Hydrogen sulfide <=> Nicotinamide + ADP-5-ethyl-4-methylthiazole-2-carboxylate + 3 H2O (R12026, EC 2.4.2.59). Catalysed by sulfide-dependent adenosine diphosphate thiazole synthase: Memar_2251.
2) ADP-5-ethyl-4-methylthiazole-2-carboxylate => 2-(2-Carboxy-4-methylthiazol-5-yl)ethyl phosphate. Reaction R10711. No gene is listed for this step.
3) New starting compound: Aminoimidazole ribotide => 4-Amino-2-methyl-5-(phosphooxymethyl)pyrimidine. Aminoimidazole ribotide + S-Adenosyl-L-methionine <=> 4-Amino-2-methyl-5-(phosphooxymethyl)pyrimidine + 5'-Deoxyadenosine + L-Methionine + Formate + CO (R03472, EC 4.1.99.17). Catalysed by phosphomethylpyrimidine synthase: Memar_0053.
4) 4-Amino-2-methyl-5-(phosphooxymethyl)pyrimidine => 4-Amino-5-hydroxymethyl-2-methylpyrimidine diphosphate. ATP + 4-Amino-2-methyl-5-(phosphooxymethyl)pyrimidine <=> ADP + 4-Amino-5-hydroxymethyl-2-methylpyrimidine diphosphate (R04509, EC 2.7.4.7). Catalysed by hydroxymethylpyrimidine/phosphomethylpyrimidine kinase: Memar_1226.
5) 4-Amino-5-hydroxymethyl-2-methylpyrimidine diphosphate + 2-(2-Carboxy-4-methylthiazol-5-yl)ethyl phosphate => Thiamin monophosphate. 4-Amino-5-hydroxymethyl-2-methylpyrimidine diphosphate + 2-(2-Carboxy-4-methylthiazol-5-yl)ethyl phosphate <=> Thiamin monophosphate + Diphosphate + CO2 (R10712, EC 2.5.1.3). Catalysed by thiamine-phosphate pyrophosphorylase: Memar_0261; thiamine-phosphate diphosphorylase: Memar_1460.
6) Thiamin monophosphate => Thiamin diphosphate. ATP + Thiamin monophosphate <=> ADP + Thiamin diphosphate (R00617, EC 2.7.4.16). Catalysed by thiamine-monophosphate kinase: Memar_0480.

Thiamine salvage pathway, HMP/HET => TMP (module M00899, complete in this genome):
1) 5-(2-Hydroxyethyl)-4-methylthiazole => 4-Methyl-5-(2-phosphooxyethyl)thiazole. ATP + 5-(2-Hydroxyethyl)-4-methylthiazole <=> ADP + 4-Methyl-5-(2-phosphooxyethyl)thiazole (R04448, EC 2.7.1.50). Catalysed by hydroxyethylthiazole kinase: Memar_0262.
2) New starting compound: 4-Amino-5-hydroxymethyl-2-methylpyrimidine => 4-Amino-2-methyl-5-(phosphooxymethyl)pyrimidine. ATP + 4-Amino-5-hydroxymethyl-2-methylpyrimidine <=> ADP + 4-Amino-2-methyl-5-(phosphooxymethyl)pyrimidine (R03471, EC 2.7.1.49). Catalysed by hydroxymethylpyrimidine/phosphomethylpyrimidine kinase: Memar_1226.
3) 4-Amino-2-methyl-5-(phosphooxymethyl)pyrimidine => 4-Amino-5-hydroxymethyl-2-methylpyrimidine diphosphate. Reaction R04509 (Memar_1226), as in step 4 of module M00896.
4) 4-Amino-5-hydroxymethyl-2-methylpyrimidine diphosphate + 4-Methyl-5-(2-phosphooxyethyl)thiazole => Thiamin monophosphate. 4-Amino-5-hydroxymethyl-2-methylpyrimidine diphosphate + 4-Methyl-5-(2-phosphooxyethyl)thiazole <=> Diphosphate + Thiamin monophosphate (R03223, EC 2.5.1.3). Catalysed by thiamine-phosphate pyrophosphorylase: Memar_0261; thiamine-phosphate diphosphorylase: Memar_1460.

Further reactions:
Adenylyl-[sulfur-carrier protein] => Thiocarboxy-[sulfur-carrier protein]. [Enzyme]-S-sulfanylcysteine + Adenylyl-[sulfur-carrier protein] + Reduced acceptor <=> AMP + Thiocarboxy-[sulfur-carrier protein] + [Enzyme]-cysteine + Acceptor (R07461, EC 2.8.1.4). Catalysed by tRNA uracil 4-sulfurtransferase: Memar_1613.
Thiamin monophosphate => Thiamine. Thiamin monophosphate + H2O <=> Thiamine + Orthophosphate (R02135, EC 3.1.3.100). Catalysed by ribosome biogenesis GTPase / thiamine phosphate phosphatase: Memar_0890.
Thiamin diphosphate => Thiamin monophosphate. Thiamin diphosphate + H2O <=> Thiamin monophosphate + Orthophosphate (R00615, EC 3.6.1.15, 3.6.1.-). Catalysed by nucleoside-triphosphatase: Memar_0034; ribosome biogenesis GTPase / thiamine phosphate phosphatase: Memar_0890.
Thiamin diphosphate => Thiamin triphosphate. Thiamin diphosphate + ADP <=> Thiamin triphosphate + AMP (R11319, EC 2.7.4.3). Catalysed by adenylate kinase: Memar_0588.
[Enzyme]-cysteine + L-Cysteine => [Enzyme]-S-sulfanylcysteine. [Enzyme]-cysteine + L-Cysteine <=> [Enzyme]-S-sulfanylcysteine + L-Alanine (R07460, EC 2.8.1.7). Catalysed by cysteine desulfurase: Memar_1914, Memar_2431.

Compounds on the reference map, across all species:
NAD+; Pyridoxal phosphate; Pyruvate; Glycine; Thiamin diphosphate; L-Tyrosine; L-Cysteine; D-Glyceraldehyde 3-phosphate; Thiamine; Thiamin monophosphate; 4-Amino-5-hydroxymethyl-2-methylpyrimidine; Thiamine acetic acid; Thiamin triphosphate; Aminoimidazole ribotide; 5-(2-Hydroxyethyl)-4-methylthiazole; 4-Methyl-5-(2-phosphooxyethyl)thiazole; 4-Amino-2-methyl-5-(phosphooxymethyl)pyrimidine; 4-Amino-5-hydroxymethyl-2-methylpyrimidine diphosphate; Thiamine aldehyde; 1-Deoxy-D-xylulose 5-phosphate; Iminoglycine; Sulfur-carrier protein; [Enzyme]-cysteine; [Enzyme]-S-sulfanylcysteine; Adenylyl-[sulfur-carrier protein]; Thiocarboxy-[sulfur-carrier protein]; N-Formyl-4-amino-5-aminomethyl-2-methylpyrimidine; 2-[(2R,5Z)-2-Carboxy-4-methylthiazol-5(2H)-ylidene]ethyl phosphate; 2-(2-Carboxy-4-methylthiazol-5-yl)ethyl phosphate; 4-Amino-5-aminomethyl-2-methylpyrimidine; ADP-5-ethyl-4-methylthiazole-2-carboxylate

Modules complete in this genome:
Thiamine biosynthesis, archaea, AIR (+ NAD+) => TMP/TPP (M00896)
Thiamine salvage pathway, HMP/HET => TMP (M00899)

Related pathways:
Glycolysis / Gluconeogenesis; Purine metabolism; Glycine, serine and threonine metabolism; Cysteine and methionine metabolism; Phenylalanine, tyrosine and tryptophan biosynthesis; Vitamin B6 metabolism
